Organism: Geomicrobium halophilum. Proteins placed by automatic annotation (unreviewed entries).

Sub-pathway: IMP from 5-formamido-1-(5-phospho-D-ribosyl)imidazole-4-carboxamide
Step 1 of 1: IMP cyclohydrolase (EC 3.5.4.10); phosphoribosylaminoimidazolecarboxamide formyltransferase (EC 2.1.2.3). Genes: purH (HNR44_002822, A0A841Q0B1)
  IMP + H2O = 5-formamido-1-(5-phospho-D-ribosyl)imidazole-4-carboxamide [RHEA:18445]
  (6R)-10-formyltetrahydrofolate + 5-amino-1-(5-phospho-beta-D-ribosyl)imidazole-4-carboxamide = 5-formamido-1-(5-phospho-D-ribosyl)imidazole-4-carboxamide + (6S)-5,6,7,8-tetrahydrofolate [RHEA:22192]

Sub-pathway: N(1)-(5-phospho-D-ribosyl)glycinamide from 5-phospho-alpha-D-ribose 1-diphosphate
Step 1 of 2: amidophosphoribosyltransferase (EC 2.4.2.14). Genes: purF (HNR44_002825, A0A841Q0L8)
  5-phospho-beta-D-ribosylamine + L-glutamate + diphosphate = 5-phospho-alpha-D-ribose 1-diphosphate + L-glutamine + H2O [RHEA:14905]
Step 2 of 2: phosphoribosylamine--glycine ligase (EC 6.3.4.13). Genes: purD (HNR44_002821, A0A841PWI3)
  5-phospho-beta-D-ribosylamine + glycine + ATP = N(1)-(5-phospho-beta-D-ribosyl)glycinamide + ADP + phosphate + H(+) [RHEA:17453]

Sub-pathway: N(2)-formyl-N(1)-(5-phospho-D-ribosyl)glycinamide from N(1)-(5-phospho-D-ribosyl)glycinamide (10-formyl THF route)
Step 1 of 1: phosphoribosylglycinamide formyltransferase 1 (EC 2.1.2.2). Genes: purN (HNR44_002823, A0A841Q030)
  N(1)-(5-phospho-beta-D-ribosyl)glycinamide + (6R)-10-formyltetrahydrofolate = N(2)-formyl-N(1)-(5-phospho-beta-D-ribosyl)glycinamide + (6S)-5,6,7,8-tetrahydrofolate + H(+) [RHEA:15053]

Sub-pathway: 5-amino-1-(5-phospho-D-ribosyl)imidazole from N(2)-formyl-N(1)-(5-phospho-D-ribosyl)glycinamide
Step 1 of 2: phosphoribosylformylglycinamidine synthase (EC 6.3.5.3). Genes: purL (HNR44_002826, A0A841PUL6), purS (HNR44_002828, A0A841Q2M5)
  N(2)-formyl-N(1)-(5-phospho-beta-D-ribosyl)glycinamide + L-glutamine + ATP + H2O = 2-formamido-N(1)-(5-O-phospho-beta-D-ribosyl)acetamidine + L-glutamate + ADP + phosphate + H(+) [RHEA:17129]
Step 1 of 2: phosphoribosylformylglycinamidine synthase (EC 6.3.5.3); glutaminase (EC 3.5.1.2). Genes: purQ (HNR44_002827, A0A841PPS9)
  N(2)-formyl-N(1)-(5-phospho-beta-D-ribosyl)glycinamide + L-glutamine + ATP + H2O = 2-formamido-N(1)-(5-O-phospho-beta-D-ribosyl)acetamidine + L-glutamate + ADP + phosphate + H(+) [RHEA:17129]
  L-glutamine + H2O = L-glutamate + NH4(+) [RHEA:15889]
Step 2 of 2: phosphoribosylformylglycinamidine cyclo-ligase (EC 6.3.3.1). Genes: purM (HNR44_002824, A0A841PST2)
  2-formamido-N(1)-(5-O-phospho-beta-D-ribosyl)acetamidine + ATP = 5-amino-1-(5-phospho-beta-D-ribosyl)imidazole + ADP + phosphate + H(+) [RHEA:23032]

Sub-pathway: 5-amino-1-(5-phospho-D-ribosyl)imidazole-4-carboxylate from 5-amino-1-(5-phospho-D-ribosyl)imidazole (N5-CAIR route)
Step 1 of 2: 5-(carboxyamino)imidazole ribonucleotide synthase (EC 6.3.4.18). Genes: purK (HNR44_002831, A0A841PWJ3)
  5-amino-1-(5-phospho-beta-D-ribosyl)imidazole + hydrogencarbonate + ATP = 5-carboxyamino-1-(5-phospho-D-ribosyl)imidazole + ADP + phosphate + 2 H(+) [RHEA:19317]
Step 2 of 2: 5-(carboxyamino)imidazole ribonucleotide mutase (EC 5.4.99.18). Genes: purE (HNR44_002832, A0A841Q0B8)
  5-carboxyamino-1-(5-phospho-D-ribosyl)imidazole + H(+) = 5-amino-1-(5-phospho-D-ribosyl)imidazole-4-carboxylate [RHEA:13193]

Sub-pathway: 5-amino-1-(5-phospho-D-ribosyl)imidazole-4-carboxamide from 5-amino-1-(5-phospho-D-ribosyl)imidazole-4-carboxylate
Step 1 of 2: phosphoribosylaminoimidazolesuccinocarboxamide synthase (EC 6.3.2.6). Genes: purC (HNR44_002829, A0A841PQ18)
  5-amino-1-(5-phospho-D-ribosyl)imidazole-4-carboxylate + L-aspartate + ATP = (2S)-2-[5-amino-1-(5-phospho-beta-D-ribosyl)imidazole-4-carboxamido]succinate + ADP + phosphate + 2 H(+) [RHEA:22628]
Step 2 of 2: adenylosuccinate lyase (EC 4.3.2.2). Genes: HNR44_002830 (A0A841PPZ4)
  (2S)-2-[5-amino-1-(5-phospho-beta-D-ribosyl)imidazole-4-carboxamido]succinate = 5-amino-1-(5-phospho-beta-D-ribosyl)imidazole-4-carboxamide + fumarate [RHEA:23920]
  N(6)-(1,2-dicarboxyethyl)-AMP = fumarate + AMP [RHEA:16853]

Sub-pathway: formate from 10-formyl-5,6,7,8-tetrahydrofolate
Step 1 of 1: formyltetrahydrofolate deformylase (EC 3.5.1.10). Genes: purU (HNR44_000473, A0A841PLG2)
  (6R)-10-formyltetrahydrofolate + H2O = (6S)-5,6,7,8-tetrahydrofolate + formate + H(+) [RHEA:19833]

Pathway: IMP biosynthesis via de novo pathway (purine metabolism) in Geomicrobium halophilum.
